# Valine, leucine and isoleucine biosynthesis - Ornithinimicrobium pulveris Y1847
KEGG pathway opu00290
Organism: Ornithinimicrobium pulveris Y1847
The steps and any description are KEGG's general ones. This genome's genes are matched to them by orthology.
Only part of this genome's gene assignments is listed here.
Class: Metabolism > Amino acid metabolism

Reactions
* L-Threonine => 2-Oxobutanoate. L-Threonine <=> 2-Oxobutanoate + Ammonia (R00996, EC 4.3.1.19). Catalysed by threonine dehydratase: ilvA (ACQBAT_03205), ilvA (ACQBAT_14605).

Modules complete in this genome
* Isoleucine biosynthesis, threonine => 2-oxobutanoate => isoleucine (M00570)
